MapMan bin: Vesicle trafficking > post-Golgi trafficking > target membrane fusion > membrane fusion complexes > Qb-type SNARE components > NPSN-group component
Species: Pisum sativum
Database: MapMan bin assignment (PLAZA 5.0)
Identifier: 22.3.5.1.2.4
Parent bin: Vesicle trafficking > post-Golgi trafficking > target membrane fusion > membrane fusion complexes > Qb-type SNARE components

Genes assigned to this bin (3):
- Psat1g017680
- Psat0s2012g0160
- Psat4g076600
